Pathway: Glycerophospholipid metabolism - Artemia franciscana
KEGG pathway afra00564
Organism: Artemia franciscana (Eukaryotes > Animals > other Arthropods > Crustaceans)
Projected from a reference pathway through KEGG orthologs, so not all of it need apply to this organism.
Only part of this genome's gene assignments is listed here.
Class: Metabolism > Lipid metabolism

Phosphatidylcholine (PC) biosynthesis, choline => PC (module M00090, complete in this genome)
1. Choline => Choline phosphate. ATP + Choline <=> ADP + Choline phosphate (R01021, EC 2.7.1.32). Catalysed by choline/ethanolamine kinase: 136036428.
2. Choline phosphate => CDP-choline. CTP + Choline phosphate <=> Diphosphate + CDP-choline (R01890, EC 2.7.7.15). Catalysed by choline-phosphate cytidylyltransferase: 136036444, 136036565, 136037308.
3. CDP-choline => Phosphatidylcholine. CDP-choline + 1,2-Diacyl-sn-glycerol <=> CMP + Phosphatidylcholine (R01321, EC 2.7.8.2). Catalysed by choline/ethanolamine phosphotransferase: bbc (136036080).

Phosphatidylethanolamine (PE) biosynthesis, ethanolamine => PE (module M00092, complete in this genome)
1. Ethanolamine => Ethanolamine phosphate. ATP + Ethanolamine <=> ADP + Ethanolamine phosphate (R01468, EC 2.7.1.82). Catalysed by ethanolamine kinase: eas (136038551); choline/ethanolamine kinase: 136036428.
2. Ethanolamine phosphate => CDP-ethanolamine. CTP + Ethanolamine phosphate <=> Diphosphate + CDP-ethanolamine (R02038, EC 2.7.7.14). Catalysed by ethanolamine-phosphate cytidylyltransferase: Pect (136039912).
3. CDP-ethanolamine => Phosphatidylethanolamine. CDP-ethanolamine + 1,2-Diacyl-sn-glycerol <=> CMP + Phosphatidylethanolamine (R02057, EC 2.7.8.1). Catalysed by ethanolaminephosphotransferase: 136031141; choline/ethanolamine phosphotransferase: bbc.

Phosphatidylethanolamine (PE) biosynthesis, PA => PS => PE (module M00093, partly present)
1. Phosphatidate => CDP-diacylglycerol. CTP + Phosphatidate <=> Diphosphate + CDP-diacylglycerol (R01799, EC 2.7.7.41). Catalysed by phosphatidate cytidylyltransferase: 136032033, 136032431, 136042331.
2. CDP-diacylglycerol => Phosphatidylserine. Reaction R01800.
3. Phosphatidylserine => Phosphatidylethanolamine. Phosphatidylserine <=> Phosphatidylethanolamine + CO2 (R02055, EC 4.1.1.65). Catalysed by phosphatidylserine decarboxylase: Pisd (136036132).

Further reactions
  Choline => Acetylcholine. Acetyl-CoA + Choline <=> CoA + Acetylcholine (R01023, EC 2.3.1.6). Catalysed by choline O-acetyltransferase: ChAT (136036005), 136036659.
  Acetylcholine => Choline. Acetylcholine + H2O <=> Choline + Acetate (R01026, EC 3.1.1.7). Catalysed by acetylcholinesterase: 136037399.
  Phosphatidylcholine => Phosphatidate. Phosphatidylcholine + H2O <=> Phosphatidate + Choline (R01310, EC 3.1.4.4). Catalysed by phospholipase D1/2: 136035021, Pld (136038636); phospholipase D3/4: 136029978.
  Phosphatidate => 1,2-Diacyl-sn-glycerol. Phosphatidate + H2O <=> 1,2-Diacyl-sn-glycerol + Orthophosphate (R02239, EC 3.1.3.4). Catalysed by phospholipid phosphatase: 136032900, 136032978, 136041948; phosphatidate phosphatase LPIN: Lpin (136036687); diacylglycerol diphosphate phosphatase / phosphatidate phosphatase: 136040236.
  1,2-Diacyl-sn-glycerol => Phosphatidate. ATP + 1,2-Diacyl-sn-glycerol <=> ADP + Phosphatidate (R02240, EC 2.7.1.107). Catalysed by diacylglycerol kinase (ATP): rdgA (136025260), 136037973, 136040076, 136041512.
  Phosphatidylcholine => 1-Acyl-sn-glycero-3-phosphocholine. Phosphatidylcholine + H2O <=> 1-Acyl-sn-glycero-3-phosphocholine + Fatty acid (R01315, EC 3.1.1.4). Catalysed by secretory phospholipase A2: 136035317, GXIVsPLA2 (136036134), 136039940; HRAS-like suppressor 3: 136024879, 136026976, 136031722, 136033261.
  1-Acyl-sn-glycero-3-phosphocholine => Phosphatidylcholine. Acyl-CoA + 1-Acyl-sn-glycero-3-phosphocholine <=> CoA + Phosphatidylcholine (R01318, EC 2.3.1.23). Catalysed by lysophosphatidylcholine acyltransferase / lyso-PAF acetyltransferase: 136035658, 136035793, 136035794, 136035795, 136036100, 136036101, 136036690; lysophospholipid acyltransferase 5: nes (136027733).
  Phosphatidylcholine => 2-Acyl-sn-glycero-3-phosphocholine. Phosphatidylcholine + H2O <=> 2-Acyl-sn-glycero-3-phosphocholine + Fatty acid (R01316, EC 3.1.1.32). Catalysed by HRAS-like suppressor 3: 136024879, 136026976, 136031722, 136033261.
  1-Acyl-sn-glycero-3-phosphocholine => sn-Glycero-3-phosphocholine. 1-Acyl-sn-glycero-3-phosphocholine + H2O <=> sn-Glycero-3-phosphocholine + Fatty acid (R02746, EC 3.1.1.5). Catalysed by lysophospholipase III: 136033015; lysophospholipid hydrolase: sws (136033137).
  sn-Glycero-3-phosphocholine => sn-Glycerol 3-phosphate + Choline. sn-Glycero-3-phosphocholine + H2O <=> Choline + sn-Glycerol 3-phosphate (R01030, EC 3.1.4.2). Catalysed by glycerophosphocholine phosphodiesterase GPCPD1: 136037101.
  sn-Glycerol 3-phosphate <=> Glycerone phosphate. sn-Glycerol 3-phosphate + NAD+ <=> Glycerone phosphate + NADH + H+ (R00842, EC 1.1.1.8). Catalysed by glycerol-3-phosphate dehydrogenase (NAD+): 136035604, 136035840, Gpdh1 (136040886).
  1-Acyl-sn-glycerol 3-phosphate => Phosphatidate. Phosphatidate + CoA <=> 1-Acyl-sn-glycerol 3-phosphate + Acyl-CoA (R02241, EC 2.3.1.51). Catalysed by lysophosphatidate acyltransferase: 136033304; lysophospholipid acyltransferase 1/2: oys (136038721); lysophosphatidic acid acyltransferase / lysophosphatidylinositol acyltransferase: 136040628; lysophosphatidiate acyltransferase: 136034674, 136038553.
  sn-Glycerol 3-phosphate <=> Glycerone phosphate. sn-Glycerol 3-phosphate + FAD <=> Glycerone phosphate + FADH2 (R00848, EC 1.1.5.3). Catalysed by glycerol-3-phosphate dehydrogenase: Gpo1 (136028089).
  sn-Glycerol 3-phosphate => 1-Acyl-sn-glycerol 3-phosphate. sn-Glycerol 3-phosphate + Acyl-CoA <=> 1-Acyl-sn-glycerol 3-phosphate + CoA (R00851, EC 2.3.1.15). Catalysed by glycerol-3-phosphate O-acyltransferase 1/2: 136030047; glycerol-3-phosphate O-acyltransferase 3/4: Gpat4 (136030069), 136036094.
  Phosphatidylcholine => Phosphatidylserine. Phosphatidylcholine + L-Serine <=> Phosphatidylserine + Choline (R07377). Catalysed by phosphatidylserine synthase 1: 136040525.
  Phosphatidylserine => 2-Acyl-sn-glycero-3-phosphoserine. Phosphatidylserine + H2O <=> 2-Acyl-sn-glycero-3-phosphoserine + Fatty acid (R04034, EC 3.1.1.32). Catalysed by HRAS-like suppressor 3: 136024879, 136026976, 136031722, 136033261.
  2-Acyl-sn-glycero-3-phosphocholine => sn-Glycero-3-phosphocholine. 2-Acyl-sn-glycero-3-phosphocholine + H2O <=> sn-Glycero-3-phosphocholine + Fatty acid (R02747, EC 3.1.1.5). Catalysed by lysophospholipase II: Apt1 (136033266); lysophospholipid hydrolase: sws.
  Phosphatidylethanolamine => Phosphatidate. Phosphatidylethanolamine + H2O <=> Ethanolamine + Phosphatidate (R02051, EC 3.1.4.4). Catalysed by phospholipase D1/2: 136035021, Pld; phospholipase D3/4: 136029978.
  Phosphatidylethanolamine => Ethanolamine phosphate + 1,2-Diacyl-sn-glycerol. Phosphatidylethanolamine + H2O <=> 1,2-Diacyl-sn-glycerol + Ethanolamine phosphate (R02052, EC 3.1.4.62). Catalysed by sphingomyelin synthase / ceramide phosphoethanolamine synthase / phosphatidylethanolamine phospholipase C: 136031970; ceramide phosphoethanolamine synthase / phosphatidylethanolamine phospholipase C: 136041038.
  Ethanolamine phosphate => Acetaldehyde. Ethanolamine phosphate + H2O <=> Acetaldehyde + Ammonia + Orthophosphate (R00748, EC 4.2.3.2). Catalysed by ethanolamine-phosphate phospho-lyase: 136041206, 136041435.
  Ethanolamine phosphate => N-Methylethanolamine phosphate. S-Adenosyl-L-methionine + Ethanolamine phosphate <=> S-Adenosyl-L-homocysteine + N-Methylethanolamine phosphate (R02037, EC 2.1.1.103). Catalysed by phosphoethanolamine N-methyltransferase: 136035681.
  N-Methylethanolamine phosphate => Phosphodimethylethanolamine. S-Adenosyl-L-methionine + N-Methylethanolamine phosphate <=> S-Adenosyl-L-homocysteine + Phosphodimethylethanolamine (R06868, EC 2.1.1.103). Catalysed by phosphoethanolamine N-methyltransferase: 136035681.
  Phosphodimethylethanolamine => Choline phosphate. S-Adenosyl-L-methionine + Phosphodimethylethanolamine <=> S-Adenosyl-L-homocysteine + Choline phosphate (R06869, EC 2.1.1.103). Catalysed by phosphoethanolamine N-methyltransferase: 136035681.
  Phosphatidylethanolamine => 1-Acyl-sn-glycero-3-phosphoethanolamine. Phosphatidylethanolamine + H2O <=> 1-Acyl-sn-glycero-3-phosphoethanolamine + Fatty acid (R02053, EC 3.1.1.4). Catalysed by secretory phospholipase A2: 136035317, GXIVsPLA2, 136039940; HRAS-like suppressor 3: 136024879, 136026976, 136031722, 136033261.
  1-Acyl-sn-glycero-3-phosphoethanolamine => sn-Glycero-3-phosphoethanolamine. 1-Acyl-sn-glycero-3-phosphoethanolamine + H2O <=> Fatty acid + sn-Glycero-3-phosphoethanolamine (R03416, EC 3.1.1.5). Catalysed by lysophospholipid hydrolase: sws.
  sn-Glycero-3-phosphoethanolamine => Ethanolamine + sn-Glycerol 3-phosphate. sn-Glycero-3-phosphoethanolamine + H2O <=> Ethanolamine + sn-Glycerol 3-phosphate (R01470, EC 3.1.4.2). Catalysed by glycerophosphocholine phosphodiesterase GPCPD1: 136037101.
  1-Acyl-sn-glycero-3-phosphoethanolamine => Phosphatidylethanolamine. Phosphatidylethanolamine + CoA <=> 1-Acyl-sn-glycero-3-phosphoethanolamine + Acyl-CoA (R04480, EC 2.3.1.23). Catalysed by lysophospholipid acyltransferase 5: nes; lysophospholipid acyltransferase 1/2: oys.
  Phosphatidylethanolamine => 2-Acyl-sn-glycero-3-phosphoethanolamine. Phosphatidylethanolamine + H2O <=> 2-Acyl-sn-glycero-3-phosphoethanolamine + Fatty acid (R02054, EC 3.1.1.32). Catalysed by HRAS-like suppressor 3: 136024879, 136026976, 136031722, 136033261.
  2-Acyl-sn-glycero-3-phosphoethanolamine => sn-Glycero-3-phosphoethanolamine. 2-Acyl-sn-glycero-3-phosphoethanolamine + H2O <=> Fatty acid + sn-Glycero-3-phosphoethanolamine (R03417, EC 3.1.1.5). Catalysed by lysophospholipase II: Apt1; lysophospholipid hydrolase: sws.
  Phosphatidylethanolamine => Phosphatidylserine. Phosphatidylethanolamine + L-Serine <=> Phosphatidylserine + Ethanolamine (R07376, EC 2.7.8.29). Catalysed by phosphatidylserine synthase 2: 136041263, 136041662, 136042753, 136043972.
  CDP-diacylglycerol => Phosphatidylglycerophosphate. CDP-diacylglycerol + sn-Glycerol 3-phosphate <=> CMP + Phosphatidylglycerophosphate (R01801, EC 2.7.8.5). Catalysed by CDP-diacylglycerol---glycerol-3-phosphate 3-phosphatidyltransferase: PGS1 (136039901).
  CDP-diacylglycerol + Phosphatidylglycerol => Cardiolipin. Phosphatidylglycerol + CDP-diacylglycerol <=> Cardiolipin + CMP (R02030, EC 2.7.8.41). Catalysed by cardiolipin synthase (CMP-forming): CLS (136030433).
  CDP-diacylglycerol => 1-Phosphatidyl-D-myo-inositol. CDP-diacylglycerol + myo-Inositol <=> CMP + 1-Phosphatidyl-D-myo-inositol (R01802, EC 2.7.8.11). Catalysed by CDP-diacylglycerol--inositol 3-phosphatidyltransferase: 136036763, 136042330, 136043242, 136043243, 136043526.
  1-Acylglycerophosphoinositol => 1-Phosphatidyl-D-myo-inositol. Acyl-CoA + 1-Acylglycerophosphoinositol <=> CoA + 1-Phosphatidyl-D-myo-inositol (R09034, EC 2.3.1.-). Catalysed by lysophospholipid acyltransferase 7: frj (136026191); lysophosphatidic acid acyltransferase / lysophosphatidylinositol acyltransferase: 136040628.
  1-Acyl-sn-glycero-3-phosphoserine => Phosphatidylserine. Acyl-CoA + 1-Acyl-sn-glycero-3-phosphoserine <=> CoA + Phosphatidylserine (R09035, EC 2.3.1.-). Catalysed by lysophospholipid acyltransferase 5: nes; lysophospholipid acyltransferase 1/2: oys.
  1-Acyl-sn-glycero-3-phosphoglycerol => Phosphatidylglycerol. Acyl-CoA + 1-Acyl-sn-glycero-3-phosphoglycerol <=> CoA + Phosphatidylglycerol (R09036, EC 2.3.1.-). Catalysed by lysophosphatidylcholine acyltransferase / lyso-PAF acetyltransferase: 136035658, 136035793, 136035794, 136035795, 136036100, 136036101, 136036690; lysophosphatidylglycerol acyltransferase 1: 136028736.

Modules complete in this genome
  Phosphatidylcholine (PC) biosynthesis, choline => PC (M00090)
  Phosphatidylethanolamine (PE) biosynthesis, ethanolamine => PE (M00092)
